# Protein translocation > nucleus > nuclear pore complex (NPC) > inner ring > scaffold nucleoporin (NUP188)

Organism: Spirodela polyrhiza
Source: MapMan bin assignment (MapMan store resource 545)

Genes assigned to this bin (2):
- spipo1g0064200
- spipo1g0064100

Identifier: 23.5.1.2.2
Parent bin: Protein translocation > nucleus > nuclear pore complex (NPC) > inner ring
